Aminobenzoate degradation - Gamma proteobacterium HdN1
KEGG pathway gpb00627
Organism: Gamma proteobacterium HdN1 (Prokaryotes > Bacteria > other Gammaproteobacteria > unclassified Gammaproteobacteria)
Genes are placed on KEGG's reference pathway by orthology. The organism may not use every step.
Class: Metabolism > Xenobiotics biodegradation and metabolism

## Reactions
  Thiobenzamide => Thiobenzamide S-oxide. Thiobenzamide + Oxygen + NADPH + H+ <=> Thiobenzamide S-oxide + NADP+ + H2O (R07836, EC 1.14.13.-). Catalysed by monooxygenase: HDN1F_14540, HDN1F_17470, HDN1F_30240.
  Thiobenzamide S-oxide => Thiobenzamide S,S-dioxide. Thiobenzamide S-oxide + NADPH + H+ + Oxygen <=> Thiobenzamide S,S-dioxide + NADP+ + H2O (R07837, EC 1.14.13.-). Catalysed by monooxygenase: HDN1F_14540, HDN1F_17470, HDN1F_30240.
  Benzamide => Benzoate. Benzamide + H2O <=> Benzoate + Ammonia (R05590, EC 3.5.1.4). Catalysed by amidase: HDN1F_08480.
